MapMan bin: RNA processing > organelle machinery > plastidial mRNA stabilisation > ribonucleoprotein (CP33b)
Species: Zostera marina
Database: MapMan bin assignment (PLAZA 5.0)
Identifier: 16.11.2.4
Parent bin: RNA processing > organelle machinery > plastidial mRNA stabilisation

Genes assigned to this bin (1):
- Zosma02g02830
